Organism: Malus domestica
Source: MapMan bin assignment (PLAZA 5.0)

Genes assigned to this bin (3):
- MD13G1116700
- MD16G1117300
- MD16G1117400

MapMan bin: Protein modification > glycosylation > N-linked glycosylation > complex N-glycan maturation > class-I glucosidase I
Identifier: 18.1.1.6.1
Parent bin: Protein modification > glycosylation > N-linked glycosylation > complex N-glycan maturation
